L-phenylalanine biosynthesis in Phytoactinopolyspora mesophila

Class: Amino-acid biosynthesis. Proteins placed by automatic annotation (unreviewed entries).

Sub-pathway: phenylpyruvate from prephenate
Step 1 of 1: prephenate dehydratase (EC 4.2.1.51). Genes: pheA (F7O44_23775, A0A7K3M9U5)
  prephenate + H(+) = 3-phenylpyruvate + CO2 + H2O [RHEA:21648]
